Pathway: Carbon fixation pathways in prokaryotes - Mahella australiensis
KEGG pathway mas00720
Organism: Mahella australiensis (Prokaryotes > Bacteria > Clostridia > Mahella)
Genes are placed on KEGG's reference pathway by orthology. The organism may not use every step.
Class: Metabolism > Energy metabolism

Carbon fixation is an important pathway for autotrophs living in various environments. Plants and cyanobacteria fix CO2 as organic compounds using solar energy mainly by the reductive pentose phosphate cycle (also called Calvin cycle, Calvin-Benson cycle, or Calvin-Benson-Bassham cycle). There are, at least, five additional carbon fixation pathways known to exist in autotrophic bacteria and archaea, which differ in reducing compounds, energy source, and oxygen sensitivity of enzymes. (i) The reductive citric acid cycle (Arnon-Buchanan cycle) is found in microaerophiles and anaerobes, such as green sulfur bacteria. In one complete turn of this cycle, four molecules of CO2 are fixed by the enzymes that are sensitive to oxygen, resulting in the production of one molecule of oxaloacetate, which is itself an intermediate of the cycle. (ii) The reductive acetyl-CoA pathway (Wood-Ljungdahl pathway) is found in strictly anaerobic bacteria and archaea (Proteobacteria, Planctomycetes, Spirochaetes, and Euryarchaeota), some of which are methane-forming. A bifunctional enzyme, carbon monoxide dehydrogenase/acetyl-CoA synthase, catalyzes the reactions from CO2 to CO and from CO2 to a methyl group, and then to generate acetyl-CoA. (iii) The 3-hydroxypropionate bicycle is found in some green non-sulphur bacteria of the family Chloroflexaceae. In one complete turn of this bicycle, three molecules of bicarbonate are converted into one molecule of pyruvate. In addition, this bicycle provides the secondary benefit of useful intermediates for biosynthesis: acetyl-CoA, glyoxylate, and succinyl-CoA. (iv) The hydroxypropionate-hydroxybutyrate cycle is found in aerobic Crenarchaeota, Acidianus, Metallosphaera, and Sulfolobales. Some of the intermediates and the carboxylation reactions are the same as in the 3-hydroxypropionate bicycle. One complete turn of this cycle generates two molecules of acetyl-CoA, one of which is reutilized in the the cycle and the other is removed for cell material biosynthesis. (v) The dicarboxylate-hydroxybutyrate cycle was named after its intermediates: succinate (a kind of dicarboxylate) and hydroxybutyrate. This cycle has been found only in Ignicoccus hospitals, a strictly anaerobic hyperthermophilic archaea. Recent genome study suggests that this cycle may exist in Desulfurococcales (to which Ignicoccus belongs) and Thermoproteales (a taxon close to the origin of archaea). The first half of the cycle, from acetyl-CoA to succinate-CoA, corresponds to the reductive citric acid cycle and the latter half of the cycle, from succinate-CoA to two molecules of acetyl-CoA, corresponds to the hydroxypropionate-hydroxybutyrate cycle.

Phosphate acetyltransferase-acetate kinase pathway, acetyl-CoA => acetate (module M00579, complete in this genome)
(1) Acetyl-CoA <=> Acetyl phosphate. Acetyl-CoA + Orthophosphate <=> CoA + Acetyl phosphate (R00230, EC 2.3.1.8). Catalysed by phosphate acetyltransferase: Mahau_1700; putative phosphotransacetylase: Mahau_0825.
(2) Acetyl phosphate <=> Acetate. ATP + Acetate <=> ADP + Acetyl phosphate (R00315, EC 2.7.2.1). Catalysed by acetate kinase: Mahau_1699, Mahau_0820, Mahau_0831.

Reductive acetyl-CoA pathway (Wood-Ljungdahl pathway) (module M00377, partly present)
(1) CO2 => CO. CO + H2O + 2 Oxidized ferredoxin <=> CO2 + 2 Reduced ferredoxin + 2 H+ (R07157, EC 1.2.7.4). Catalysed by anaerobic carbon-monoxide dehydrogenase iron sulfur subunit: Mahau_1708.
(2) From the substrate of step 1: CO2 => Formate. Reaction R00134 or R12754. No gene is listed for this step.
(3) Formate + Tetrahydrofolate => 10-Formyltetrahydrofolate. Tetrahydrofolate + Formate + ATP <=> ADP + Orthophosphate + 10-Formyltetrahydrofolate (R00943, EC 6.3.4.3). Catalysed by formate--tetrahydrofolate ligase: Mahau_0889.
(4) 10-Formyltetrahydrofolate => 5,10-Methenyltetrahydrofolate. 5,10-Methenyltetrahydrofolate + H2O <=> 10-Formyltetrahydrofolate + H+ (R01655, EC 3.5.4.9). Catalysed by methylenetetrahydrofolate dehydrogenase (NADP+) / methenyltetrahydrofolate cyclohydrolase: 5 (Mahau_0785).
(5) 5,10-Methenyltetrahydrofolate => 5,10-Methylenetetrahydrofolate. 5,10-Methylenetetrahydrofolate + NADP+ <=> 5,10-Methenyltetrahydrofolate + NADPH (R01220, EC 1.5.1.5). Catalysed by methylenetetrahydrofolate dehydrogenase (NADP+) / methenyltetrahydrofolate cyclohydrolase: 5.
(6) 5,10-Methylenetetrahydrofolate => 5-Methyltetrahydrofolate. 5-Methyltetrahydrofolate + NAD+ <=> 5,10-Methylenetetrahydrofolate + NADH + H+ (R07168, EC 1.5.1.54). Catalysed by methylenetetrahydrofolate reductase (NADH): Mahau_0893.
(7) CO + 5-Methyltetrahydrofolate => Tetrahydrofolate + Acetyl-CoA. 5-Methyltetrahydrofolate + Co(I) corrinoid protein + H+ <=> Methyl-Co(III) corrinoid protein + Tetrahydrofolate (R02289, EC 2.1.1.258). Catalysed by 5-methyltetrahydrofolate corrinoid/iron sulfur protein methyltransferase: Mahau_1083. Then: Acetyl-CoA + Co(I) corrinoid protein + H+ <=> CO + Methyl-Co(III) corrinoid protein + CoA (R08433). No gene is listed for this reaction. Alternatively: Tetrahydrofolate + Acetyl-CoA <=> 5-Methyltetrahydrofolate + CoA + CO (R10243, EC 2.1.1.258). Catalysed by 5-methyltetrahydrofolate corrinoid/iron sulfur protein methyltransferase: Mahau_1083.

Further reactions
- Fumarate <=> (S)-Malate. (S)-Malate <=> Fumarate + H2O (R01082, EC 4.2.1.2). Catalysed by fumarate hydratase subunit alpha: Mahau_1830; fumarate hydratase subunit beta: Mahau_1831.
- Acetyl-CoA => Pyruvate. 2 Reduced ferredoxin + Acetyl-CoA + CO2 + 2 H+ <=> 2 Oxidized ferredoxin + Pyruvate + CoA (R01196, EC 1.2.7.1, 1.2.7.11). Catalysed by pyruvate ferredoxin oxidoreductase alpha subunit: Mahau_2008; pyruvate ferredoxin oxidoreductase beta subunit: Mahau_2007; pyruvate ferredoxin oxidoreductase delta subunit: Mahau_2009; pyruvate ferredoxin oxidoreductase gamma subunit: Mahau_2010; 2-oxoglutarate/2-oxoacid ferredoxin oxidoreductase subunit alpha: Mahau_1842, Mahau_0642; 2-oxoglutarate/2-oxoacid ferredoxin oxidoreductase subunit beta: Mahau_1841, Mahau_0641.
- Pyruvate => Phosphoenolpyruvate. ATP + Pyruvate + Orthophosphate <=> AMP + Phosphoenolpyruvate + Diphosphate (R00206, EC 2.7.9.1). Catalysed by pyruvate, orthophosphate dikinase: Mahau_0283.
- Succinyl-CoA => 2-Oxoglutarate. 2 Reduced ferredoxin + Succinyl-CoA + CO2 + 2 H+ <=> 2 Oxidized ferredoxin + 2-Oxoglutarate + CoA (R01197, EC 1.2.7.11, 1.2.7.3). Catalysed by 2-oxoglutarate/2-oxoacid ferredoxin oxidoreductase subunit alpha: Mahau_1842, Mahau_0642; 2-oxoglutarate/2-oxoacid ferredoxin oxidoreductase subunit beta: Mahau_1841, Mahau_0641; 2-oxoglutarate ferredoxin oxidoreductase subunit delta: Mahau_1843; 2-oxoglutarate ferredoxin oxidoreductase subunit gamma: Mahau_1840.
- Isocitrate => cis-Aconitate. Isocitrate <=> cis-Aconitate + H2O (R01900, EC 4.2.1.3). Catalysed by aconitate hydratase: Mahau_0319.
- cis-Aconitate => Citrate. Citrate <=> cis-Aconitate + H2O (R01325, EC 4.2.1.3). Catalysed by aconitate hydratase: Mahau_0319.

Modules complete in this genome
- Phosphate acetyltransferase-acetate kinase pathway, acetyl-CoA => acetate (M00579)
